Organism: Tarenaya hassleriana
Source: MapMan bin assignment (PLAZA 5.0)

Genes assigned to this bin (1):
- THA.LOC104808280

MapMan bin: Protein homeostasis > protein quality control > smallHsp holdase chaperone activities > class-M-I protein
Identifier: 19.1.8.8
Parent bin: Protein homeostasis > protein quality control > smallHsp holdase chaperone activities
